Pathway: Ubiquinone and other terpenoid-quinone biosynthesis - Spirosoma montaniterrae
KEGG pathway smon00130
Organism: Spirosoma montaniterrae (Prokaryotes > Bacteria > Bacteroidota > Spirosoma)
Derived from the reference map by orthology, which does not show that the pathway is active here.
Class: Metabolism > Metabolism of cofactors and vitamins

Ubiquinone (UQ), also called coenzyme Q, and plastoquinone (PQ) are electron carriers in oxidative phosphorylation and photosynthesis, respectively. The quinoid nucleus of ubiquinone is derived from the shikimate pathway; 4-hydroxybenzoate is directly formed from chorismate in bacteria, while it can be formed from either chorismate or tyrosine in yeast. The following biosynthesis of terpenoid moiety involves reactions of prenylation, decarboxylation, and three hydroxylations alternating with three methylations. The order of these reactions are somewhat different between bacteria and yeast. Phylloquinone (vitamin K1), menaquinone (vitamin K2), and tocopherol (vitamin E) are fat-soluble vitamins. Phylloquinone is a compound present in all photosynthetic plants serving as a cofactor for photosystem I-mediated electron transport. Menaquinone is an obligatory component of the electron-transfer pathway in bacteria.

## Menaquinone biosynthesis, chorismate (+ polyprenyl-PP) => menaquinol (module M00116, partly present)
1. Chorismate <=> Isochorismate (R01717, EC 5.4.4.2). Catalysed by isochorismate synthase: AWR27_04655.
2. Isochorismate => 2-Succinyl-5-enolpyruvyl-6-hydroxy-3-cyclohexene-1-carboxylate. Isochorismate + 2-Oxoglutarate <=> 2-Succinyl-5-enolpyruvyl-6-hydroxy-3-cyclohexene-1-carboxylate + CO2 (R08165, EC 2.2.1.9). Catalysed by 2-succinyl-5-enolpyruvyl-6-hydroxy-3-cyclohexene-1-carboxylate synthase: AWR27_07770.
3. 2-Succinyl-5-enolpyruvyl-6-hydroxy-3-cyclohexene-1-carboxylate => (1R,6R)-6-Hydroxy-2-succinylcyclohexa-2,4-diene-1-carboxylate. Reaction R08166. No gene is listed for this step.
4. (1R,6R)-6-Hydroxy-2-succinylcyclohexa-2,4-diene-1-carboxylate => 2-Succinylbenzoate. 2-Succinylbenzoate + H2O <=> (1R,6R)-6-Hydroxy-2-succinylcyclohexa-2,4-diene-1-carboxylate (R04031, EC 4.2.1.113). Catalysed by o-succinylbenzoate synthase: AWR27_04120.
5. 2-Succinylbenzoate => 2-Succinylbenzoyl-CoA. ATP + 2-Succinylbenzoate + CoA <=> AMP + Diphosphate + 2-Succinylbenzoyl-CoA (R04030, EC 6.2.1.26). Catalysed by o-succinylbenzoate---CoA ligase: AWR27_07180.
6. 2-Succinylbenzoyl-CoA <=> 1,4-Dihydroxy-2-naphthoyl-CoA. 2-Succinylbenzoyl-CoA <=> 1,4-Dihydroxy-2-naphthoyl-CoA + H2O (R07263, EC 4.1.3.36). Catalysed by naphthoate synthase: AWR27_07165.
7. 1,4-Dihydroxy-2-naphthoyl-CoA => 1,4-Dihydroxy-2-naphthoate. 1,4-Dihydroxy-2-naphthoyl-CoA + H2O <=> 1,4-Dihydroxy-2-naphthoate + CoA (R07262, EC 3.1.2.28). Catalysed by 1,4-dihydroxy-2-naphthoyl-CoA hydrolase: AWR27_08245.
8. 1,4-Dihydroxy-2-naphthoate + all-trans-Polyprenyl diphosphate => Demethylmenaquinol. all-trans-Polyprenyl diphosphate + 1,4-Dihydroxy-2-naphthoate <=> Demethylmenaquinol + Diphosphate + CO2 (R10757, EC 2.5.1.74). Catalysed by 1,4-dihydroxy-2-naphthoate polyprenyltransferase: AWR27_11650.
9. Demethylmenaquinol => Menaquinol. Demethylmenaquinol + S-Adenosyl-L-methionine <=> Menaquinol + S-Adenosyl-L-homocysteine (R09736, EC 2.1.1.163). Catalysed by demethylmenaquinone methyltransferase / 2-methoxy-6-polyprenyl-1,4-benzoquinol methylase: AWR27_00815.

## Further reactions
  2-Methoxy-6-all-trans-polyprenyl-1,4-benzoquinol => 5-Methoxy-2-methyl-3-(all-trans-polyprenyl)benzene-1,4-diol. S-Adenosyl-L-methionine + 2-Methoxy-6-all-trans-polyprenyl-1,4-benzoquinol <=> S-Adenosyl-L-homocysteine + 5-Methoxy-2-methyl-3-(all-trans-polyprenyl)benzene-1,4-diol (R09737, EC 2.1.1.201). Catalysed by demethylmenaquinone methyltransferase / 2-methoxy-6-polyprenyl-1,4-benzoquinol methylase: AWR27_00815.
  3-(4-Hydroxyphenyl)pyruvate => Homogentisate. 3-(4-Hydroxyphenyl)pyruvate + Oxygen <=> Homogentisate + CO2 (R02521, EC 1.13.11.27). Catalysed by 4-hydroxyphenylpyruvate dioxygenase: AWR27_00915.
  2-Polyprenyl-6-methoxy-1,4-benzoquinone + S-Adenosyl-L-methionine <=> 2-Polyprenyl-3-methyl-6-methoxy-1,4-benzoquinone + S-Adenosyl-L-homocysteine (R08774). Catalysed by demethylmenaquinone methyltransferase / 2-methoxy-6-polyprenyl-1,4-benzoquinol methylase: AWR27_00815.
